Organism: Ectocarpus siliculosus. Proteins placed by automatic annotation (unreviewed entries).

Member: tRNA (guanine(46)-N(7))-methyltransferase (EC 2.1.1.33). Genes: Esi_0061_0003 (D8LQW1)
  guanosine(46) in tRNA + S-adenosyl-L-methionine = N(7)-methylguanosine(46) in tRNA + S-adenosyl-L-homocysteine [RHEA:42708]

Pathway: N(7)-methylguanine-tRNA biosynthesis (trna modification) in Ectocarpus siliculosus.
